Polypeptide chain elongation in Aspergillus uvarum CBS 121591

Class: Protein biosynthesis. Proteins placed by automatic annotation (unreviewed entries).

Member. Genes: BO82DRAFT_355755 (A0A319C7V1)
  ATP + H2O = ADP + phosphate + H(+) [RHEA:13065]
Other members. Genes: MEF1 (BO82DRAFT_357318, A0A319C3I2)
